Adenosylcobalamin biosynthesis in Thalassovita taeanensis

Class: Cofactor biosynthesis. Proteins placed by automatic annotation (unreviewed entries).

Sub-pathway: cob(II)yrinate a,c-diamide from precorrin-2 (aerobic route)
Step 9 of 10: hydrogenobyrinic acid a,c-diamide synthase (glutamine-hydrolyzing) (EC 6.3.5.9). Genes: cobB (SAMN04488092_10198, A0A1H8YTN9)
  hydrogenobyrinate + 2 L-glutamine + 2 ATP + 2 H2O = hydrogenobyrinate a,c-diamide + 2 L-glutamate + 2 ADP + 2 phosphate + 2 H(+) [RHEA:12544]

Sub-pathway: cob(II)yrinate a,c-diamide from sirohydrochlorin (anaerobic route)
Step 6 of 10: cobalt-precorrin-5B (C(1))-methyltransferase (EC 2.1.1.195). Genes: cbiD (SAMN04488092_101100, A0A1H8YTE5)
  Co-precorrin-5B + S-adenosyl-L-methionine = Co-precorrin-6A + S-adenosyl-L-homocysteine [RHEA:26285]

Sub-pathway: adenosylcobalamin from cob(II)yrinate a,c-diamide
Step 2 of 7: corrinoid adenosyltransferase (EC 2.5.1.17). Genes: SAMN04488092_104155 (A0A1H9DHJ6), SAMN04488092_1118 (A0A1H9I237)
  2 cob(II)alamin + reduced [electron-transfer flavoprotein] + 2 ATP = 2 adenosylcob(III)alamin + 2 triphosphate + oxidized [electron-transfer flavoprotein] + 3 H(+) [RHEA:28671]
  2 cob(II)yrinate a,c diamide + reduced [electron-transfer flavoprotein] + 2 ATP = 2 adenosylcob(III)yrinate a,c-diamide + 2 triphosphate + oxidized [electron-transfer flavoprotein] + 3 H(+) [RHEA:11528]
Step 5 of 7: adenosylcobinamide-phosphate guanylyltransferase (EC 2.7.7.62); adenosylcobinamide kinase (EC 2.7.1.156). Genes: SAMN04488092_104111 (A0A1H9DDV2)
  adenosylcob(III)inamide phosphate + GTP + H(+) = adenosylcob(III)inamide-GDP + diphosphate [RHEA:22712]
  adenosylcob(III)inamide + GTP = adenosylcob(III)inamide phosphate + GDP + H(+) [RHEA:15765]
  adenosylcob(III)inamide + ATP = adenosylcob(III)inamide phosphate + ADP + H(+) [RHEA:15769]
Step 7 of 7: adenosylcobinamide-GDP ribazoletransferase (EC 2.7.8.26). Genes: cobS (SAMN04488092_11913, A0A1H9KK07)
  alpha-ribazole + adenosylcob(III)inamide-GDP = adenosylcob(III)alamin + GMP + H(+) [RHEA:16049]
  alpha-ribazole 5'-phosphate + adenosylcob(III)inamide-GDP = adenosylcob(III)alamin 5'-phosphate + GMP + H(+) [RHEA:23560]

Not placed at a step:
Member: threonine-phosphate decarboxylase (EC 4.1.1.81). Genes: SAMN04488092_102379 (A0A1H9B5B1)
  O-phospho-L-threonine + H(+) = (R)-1-aminopropan-2-yl phosphate + CO2 [RHEA:11492]
Other members. Genes: SAMN04488092_101101 (A0A1H8YTS9), SAMN04488092_102369 (A0A1H9B437), SAMN04488092_102370 (A0A1H9B465), SAMN04488092_102371 (A0A1H9B4B1), SAMN04488092_102373 (A0A1H9B5B7), cobD (SAMN04488092_102380, A0A1H9B5P0), SAMN04488092_102372 (A0A1H9B6L1), cobQ (SAMN04488092_10628, A0A1H9FBP1)
